Organism: Cannabis sativa
Source: PlantRegMap (part 1 of 6)
Method: promoter scan with the factor's binding motif, no further support

Genes with the motif in their promoter (15145):
PK11396.1, PK27399.1_2, PK08909.1_2, PK27368.1, PK00227.1, PK17502.2_3, PK18355.1, PK00477.1_2, PK12292.1_4, PK10211.1, PK09262.1, PK05513.1_2, PK27895.1, PK05944.1, PK16644.1, PK01618.4, PK19358.1, PK21151.1_4, PK20862.2, PK01655.1, PK13359.1, PK15377.1, PK04577.1_2, PK04714.1, PK17766.1,
PK06360.1, PK21506.1, PK05094.4_4, PK24295.1, PK08387.1_3, PK25656.1, PK03406.1, PK06412.1_2, PK12670.1_3, PK08128.1_2, PK03511.6, PK01149.1_3, PK16877.1, PK19544.1_4, PK27070.1_473, PK17747.1, PK06286.1, PK19346.1, PK05173.1, PK20312.1, PK24540.1_3, PK04844.4, PK26495.1, PK11895.1_2, PK16148.1,
PK01970.3, PK05044.1, PK23824.1, PK29431.1, PK15581.1_2, PK19495.1_3, PK05492.1, PK22431.1_3, PK19495.1_4, PK24756.1, PK01305.1_2, PK15492.2, PK10122.3, PK14337.1, PK09740.2_3, PK01803.1, PK11444.2_4, PK00949.1, PK26044.2, PK16299.1_58, PK29268.1, PK07134.1, PK08649.1_4, PK05094.3_6, PK19769.1_2,
PK20275.1, PK18073.2_3, PK18444.3, PK04004.1_5, PK10015.1_3, PK18643.1_4, PK05081.2, PK04591.1, PK05171.1_2, PK16270.1, PK11929.1, PK19160.1_2, PK11125.1, PK06172.2, PK22935.1, PK19173.3_6, PK28395.1_2, PK03980.1_5, PK17067.1, PK05604.1_2, PK01726.1_3, PK10058.2_2, PK05064.1, PK01443.2_2, PK16241.1_3,
PK03609.3_2, PK03232.2, PK08561.3, PK13582.2, PK03758.1_2, PK23002.1, PK03079.1_2, PK12948.1, PK07930.1_4, PK29475.1_2, PK16736.1, PK24240.1_2, PK23150.1, PK09448.1_2, PK11278.1_3, PK15507.1, PK03121.1_2, PK20902.1, PK06647.1_2, PK04420.1_2, PK02718.1_2, PK10260.1, PK22078.2_2, PK16735.6, PK12520.2,
PK24986.1, PK26633.1, PK13786.1, PK17857.1_2, PK26221.1, PK21952.1_8, PK27070.1_455, PK04111.3_2, PK08770.3_2, PK00753.1, PK17665.1_2, PK00039.3_2, PK10477.2, PK05861.1_4, PK02542.1_16, PK10102.1_3, PK26112.1, PK01657.1_7, PK15587.1_2, PK27070.1_534, PK14278.1_3, PK05009.1_2, PK22850.1_3, PK02354.2_2, PK18876.1,
PK18064.1_2, PK00326.1_2, PK22080.1_6, PK09924.4, PK09711.1_2, PK07773.1_2, PK04575.1_3, PK16094.1_2, PK26767.1, PK08747.1_2, PK28543.1_2, PK16470.1, PK03141.4_2, PK14042.1, PK15904.1, PK02979.1, PK22983.1_2, PK19765.1_2, PK27349.1_3, PK18783.1, PK01970.1_11, PK09770.2_2, PK08966.1_2, PK29678.1_2, PK12112.13,
PK17589.1, PK27070.1_34, PK26070.1, PK03437.1, PK09233.1_2, PK27070.1_229, PK29337.1_2, PK05376.1, PK05348.1_5, PK27070.1_173, PK24988.1_2, PK01040.1, PK08603.2_10, PK04266.1_2, PK29103.1, PK05672.1, PK14848.1, PK19722.1, PK11170.3, PK27510.1, PK27297.1, PK25762.1, PK07571.2_2, PK20493.1_2, PK01273.1,
PK03141.3_2, PK04854.1_5, PK23505.1_3, PK04826.1_7, PK17142.1, PK28212.1, PK11324.2, PK17707.2_37, PK22504.1_2, PK04456.1_3, PK20932.1, PK23444.1, PK24294.1, PK03800.1, PK10459.1_4, PK01122.2_2, PK27571.1, PK20902.2_2, PK27418.1_2, PK15146.1_2, PK01959.1_3, PK25667.1, PK05505.1, PK02542.1_6, PK15338.1,
PK27070.1_506, PK11279.1, PK13243.1_7, PK03905.2_6, PK10899.1, PK03916.1, PK26207.1, PK05572.6_2, PK18510.1, PK11018.1_41, PK12240.1, PK01673.3_3, PK15717.1_4, PK03139.2, PK27070.1_264, PK16643.1, PK04636.1_2, PK07598.1, PK13532.1_4, PK09461.1_6, PK08693.1, PK12818.37, PK01706.1_2, PK22936.1, PK23820.1_2,
PK13455.1_2, PK06583.1, PK09591.1, PK24069.1_2, PK25486.1_2, PK29606.1, PK05460.1, PK05248.1_2, PK13471.1_3, PK20118.1_2, PK06718.1, PK18574.1, PK03756.1_2, PK10888.1_2, PK06987.1, PK06350.1_4, PK04842.2, PK24403.1, PK27070.1_402, PK03278.2, PK21293.1_2, PK26511.1_2, PK03328.2, PK23199.1_2, PK11649.1,
PK16299.1_293, PK27070.1_4, PK00736.2_3, PK20040.1_6, PK26617.1, PK16127.1, PK11058.1, PK15085.1, PK10685.2_2, PK27070.1_109, PK18359.1, PK14043.1_2, PK10300.6, PK07531.1_2, PK21174.1, PK09129.1_3, PK18749.1, PK06007.1, PK03213.1, PK03905.2_10, PK09970.1, PK27070.1_284, PK07505.2_6, PK09720.2_2, PK27518.1,
PK23763.1, PK04568.1_5, PK14968.1, PK16250.4_4, PK18018.2_3, PK06521.1, PK14234.1, PK21069.1, PK27070.1_201, PK10251.1_6, PK17555.1_4, PK10791.1_3, PK23143.1, PK15272.1, PK02872.1, PK13705.1_2, PK27106.1_15, PK06896.1_4, PK14359.2, PK16196.1_5, PK21161.1_3, PK26448.1, PK01028.17, PK14467.1, PK11527.1_2,
PK25979.1, PK04445.1, PK26716.1_5, PK15462.2_2, PK05246.1_2, PK27448.1, PK04372.1_2, PK15146.2, PK02379.3, PK19581.1_2, PK01507.1, PK09248.1_5, PK23854.1_2, PK25850.1, PK04833.1_2, PK09649.1_2, PK28436.1_3, PK21935.1, PK29032.1_3, PK23607.1, PK16091.1_2, PK01657.5, PK12951.1, PK02598.2_2, PK29793.1,
PK22391.1, PK21103.1, PK02544.1_4, PK01171.6_2, PK26745.1, PK10869.1, PK06203.1, PK10718.2_2, PK08723.1_3, PK22430.1_5, PK12914.1, PK28913.1, PK01607.1_3, PK01303.3_2, PK26880.1, PK13550.2_2, PK08628.1, PK10058.1, PK12132.14, PK14464.1, PK12176.1, PK16870.1, PK01040.1_2, PK14243.1, PK09267.2,
PK27070.1_76, PK11066.8, PK05095.1, PK09902.1, PK01808.1, PK06354.1, PK20201.1, PK24734.1_2, PK16203.1, PK22278.1_2, PK13530.1_3, PK22400.1_2, PK08785.1_2, PK00977.3, PK01081.3_2, PK05850.1, PK15368.1_3, PK22691.1, PK08117.1_5, PK09748.1, PK10620.31_2, PK09924.2, PK24073.3_2, PK06174.1_2, PK20595.1,
PK06569.5_2, PK29012.1, PK15560.1, PK25014.1_3, PK09534.1, PK05336.1, PK04548.1, PK27639.1, PK23861.1, PK24350.2, PK18735.1, PK26703.1, PK02773.1, PK10110.1, PK05643.1_2, PK06559.1_2, PK06296.1, PK20081.1_3, PK15092.7, PK20667.1, PK10182.1_2, PK06985.2_2, PK01401.1, PK24451.1, PK03898.1,
PK03269.1_4, PK06701.1, PK16085.1, PK20696.1, PK06964.1_3, PK09128.1_3, PK26132.1, PK27262.1, PK17975.1, PK17274.1_3, PK10905.1_2, PK07950.1_4, PK13567.1, PK02987.4_233, PK09999.1, PK16848.1_2, PK00280.2, PK07237.1_2, PK00921.1_4, PK25862.1, PK01982.1_2, PK01970.3_4, PK18645.1, PK03768.1, PK00954.1,
PK25311.1_7, PK13646.1_4, PK18749.1_2, PK17879.1, PK29258.1_2, PK18404.1_2, PK01178.1, PK27106.1_6, PK13649.2, PK21353.2_2, PK01709.1, PK00036.1, PK17473.1_2, PK04593.1, PK14873.1, PK06750.1_5, PK05294.1_2, PK10320.1, PK08388.1, PK04480.2, PK26815.1, PK10358.1, PK27365.1_2, PK25601.3, PK16720.1,
PK29380.1_2, PK24936.1, PK16160.1, PK03535.1_3, PK26203.1, PK25203.1_2, PK10685.2_4, PK01388.6, PK21722.1, PK02073.2_2, PK09552.1, PK21779.1_2, PK16130.1_2, PK25900.1, PK00389.1, PK12782.1_5, PK02165.2, PK08521.1, PK05843.1_6, PK06053.1_4, PK28531.1_2, PK28755.1_3, PK14443.1_2, PK11833.1, PK15909.1,
PK06446.1, PK29184.1, PK13393.1, PK09011.1_5, PK08142.1, PK05646.2, PK01554.1_5, PK10230.1, PK00172.3, PK26933.1, PK15799.1, PK13509.1_2, PK00305.3, PK27550.2_5, PK01657.6_2, PK15195.1_3, PK17279.2_2, PK06340.1, PK03173.1_2, PK03321.2_2, PK27070.1_256, PK00296.1_2, PK11661.1, PK10224.1, PK16456.2,
PK12050.1_4, PK12040.1_2, PK24862.1_2, PK07453.3, PK18282.1, PK16175.1_5, PK02680.1, PK07538.1, PK01970.3_14, PK19631.1_2, PK00016.1, PK26985.1, PK06334.1, PK02473.3, PK16299.1_271, PK08686.1, PK02536.1_2, PK10710.1, PK14661.1_3, PK05195.1, PK06418.1_2, PK05702.1, PK05259.1, PK02226.1_2, PK27070.1_6,
PK19698.1_4, PK28364.1, PK01448.1_3, PK07811.4, PK05303.2_6, PK04937.1_2, PK03171.2_2, PK24840.1_4, PK27070.1_338, PK11574.2_3, PK06699.1_3, PK03673.1, PK07265.1_2, PK10702.1_3, PK19189.1, PK19173.3_32, PK13617.1, PK14050.1, PK16853.1, PK15978.1_6, PK05385.3_2, PK00519.1_4, PK16044.1, PK19511.2_2, PK01826.1_2,
PK12525.1, PK02662.1, PK04592.2, PK26418.1, PK11410.3, PK07982.1, PK14599.1, PK18643.1_3, PK28782.1, PK27100.1_2, PK07652.1_2, PK27237.1, PK20543.1_2, PK06387.1_4, PK07054.1, PK19701.1, PK17508.1_2, PK27602.1_2, PK15104.1_2, PK04278.1_2, PK24327.1, PK00260.1_43, PK12610.1, PK25406.1, PK18734.1_2,
PK14301.1, PK18873.1_3, PK23386.1, PK07777.2, PK12792.5, PK08929.2, PK29222.1_3, PK04314.2_2, PK14107.1_2, PK18717.1, PK10001.1, PK11843.1_3, PK23862.1_2, PK05487.1, PK03812.1, PK14623.1, PK21685.1_3, PK18265.1, PK16223.1_3, PK07632.1, PK06409.1, PK22146.1_2, PK11863.1, PK16911.1_2, PK19382.1,
PK02270.1_2, PK27070.1_423, PK18964.1, PK16652.1, PK29524.1_2, PK17909.1_2, PK04272.1_6, PK19002.1, PK24803.1_3, PK26359.1_2, PK12834.1_6, PK07408.1, PK02290.2, PK11426.1, PK12221.1, PK11068.1, PK19046.1_2, PK07758.1_2, PK01023.14_85, PK07568.1, PK07751.1_3, PK28971.1_2, PK00862.1_3, PK26969.1, PK27791.1,
PK06509.1_2, PK12798.1, PK03478.3, PK13539.1, PK01297.2_2, PK13277.1_2, PK13609.1_3, PK04876.1, PK19243.1_2, PK12583.1_2, PK28000.1_3, PK27356.1, PK25595.1_3, PK03947.1, PK20739.1, PK25299.1_2, PK05484.1, PK08444.1_2, PK17117.1_2, PK02235.1_2, PK18507.1, PK04766.1_2, PK26585.1, PK21456.1, PK05830.1_3,
PK16128.1_2, PK17670.1, PK08710.1, PK12614.1, PK24681.1_5, PK16937.1_2, PK18258.1_3, PK04020.2, PK07354.1, PK09135.1_2, PK17008.1, PK09663.1_3, PK27070.1_205, PK06322.3, PK00627.1, PK25293.1_100, PK20823.1_3, PK28015.1_3, PK18440.1, PK21019.1, PK18418.1_3, PK07316.2, PK07576.1, PK16867.1, PK26552.1_2,
PK10782.1, PK25128.1_2, PK20942.1, PK29660.1, PK02932.1_38, PK03336.3_2, PK19435.1_2, PK05339.1_2, PK15010.1_2, PK03154.1, PK13378.1, PK13049.1, PK10050.1_7, PK03876.1_4, PK08321.1, PK14029.2_2, PK18043.1, PK16414.1, PK09093.1_3, PK26197.1_2, PK24316.1, PK27671.1, PK06285.1, PK15351.2_2, PK18411.1_2,
PK27070.1_195, PK07214.2_2, PK20256.1, PK11208.1_2, PK23190.1, PK21970.1_2, PK26145.1_3, PK08429.1, PK16185.1_3, PK27152.1, PK01668.1_5, PK13574.1, PK20457.1, PK14017.1, PK04561.1_2, PK02073.2, PK19209.1, PK06798.5, PK12212.1_2, PK15412.1, PK07774.1, PK21398.1, PK24719.1, PK20065.1, PK26327.1,
PK17584.1_3, PK25826.1_2, PK26637.1, PK12509.2, PK20594.1_2, PK04113.1, PK02372.1_2, PK10657.1, PK26871.1_2, PK21255.1, PK14497.1_2, PK03107.1_2, PK21090.1, PK01520.1, PK01970.3_20, PK03163.1, PK20289.1, PK11332.1, PK07609.1, PK27070.1_196, PK03144.2, PK15808.1, PK17462.1_2, PK12772.4_2, PK23113.1_2,
PK19322.1_2, PK08896.1_2, PK14629.2, PK07377.1, PK28890.1, PK01883.1, PK02306.2_2, PK05866.2_2, PK02321.1_2, PK22673.1_3, PK15288.1, PK10130.1_2, PK16403.2, PK01810.1, PK21139.1_2, PK28758.1_4, PK22634.1_3, PK10584.1, PK05309.1_3, PK26455.1_2, PK19736.1_2, PK14190.1, PK20811.1, PK15314.1_2, PK17734.1,
PK21068.1, PK04871.1, PK10701.1_3, PK04024.1_3, PK21144.2, PK01347.1_5, PK19613.1, PK03600.1, PK29310.1_2, PK09819.1, PK05872.1, PK17507.6_3, PK19541.2, PK27070.1_300, PK17927.2, PK24278.1, PK27070.1_527, PK04265.1_4, PK23346.1_4, PK01144.1, PK02530.2_3, PK24726.1, PK18953.1, PK05445.1_2, PK04016.3,
PK16299.1_378, PK19470.1, PK10968.1_3, PK01023.14_122, PK24558.1_2, PK16647.1_3, PK06890.1_2, PK09767.2, PK09672.1_3, PK23178.1_2, PK02764.1, PK24073.1_6, PK13328.2, PK19160.1, PK17469.1, PK08449.2, PK11070.2_3, PK10361.1, PK06232.6, PK05391.1, PK16421.12_4, PK22923.1, PK24401.1_2, PK28825.1, PK07657.1,
PK13577.1_2, PK00793.1, PK04199.1, PK25910.1_3, PK26575.1, PK16930.1, PK08321.1_2, PK00876.2_3, PK27398.1_2, PK03319.1_2, PK03586.1_3, PK02848.2, PK16868.1, PK14904.1, PK20365.1, PK21799.1_2, PK03447.1_3, PK20915.1, PK21377.1_5, PK23493.1_2, PK03805.1, PK11070.1_4, PK22968.1, PK13507.1, PK12172.1_2,
PK21456.2, PK07653.1, PK15101.2_2, PK11984.1, PK18860.1_4, PK11262.2, PK22071.1_3, PK01657.2, PK11070.1_3, PK09884.1, PK27070.1_649, PK22892.1, PK10335.1_2, PK29788.1_4, PK19181.2, PK03351.1_2, PK17242.1_2, PK28794.1_3, PK23005.1_2, PK10696.1_3, PK04710.1, PK11660.1, PK15228.1, PK29011.1, PK21201.1,
PK08399.2, PK00682.1_4, PK21525.1_2, PK21988.1_4, PK11318.1, PK15499.1_2, PK02372.4_2, PK16897.14, PK04367.1, PK10305.1_3, PK09200.1, PK27070.1_401, PK27070.1_64, PK05538.2_2, PK06773.1, PK16213.2, PK13776.1, PK03932.2, PK18103.2, PK16985.2_3, PK02291.1, PK09795.1, PK19818.2, PK06724.1_2, PK22398.1,
PK22468.1_2, PK17726.1_8, PK00108.2, PK12283.1, PK01281.3_2, PK11735.1_3, PK23891.2_3, PK15178.2, PK08865.1_3, PK10311.1, PK26457.1, PK14033.1_4, PK11874.1, PK01657.5_2, PK01119.1_2, PK15821.1_3, PK03113.1, PK29451.1, PK12123.1, PK28242.1_6, PK08981.1_2, PK06390.1_3, PK27135.1_3, PK00110.1, PK02957.1_4,
PK05459.1_2, PK29083.1_2, PK01023.3_6, PK15928.3, PK23383.1_2, PK13175.1, PK19770.1_2, PK21963.1, PK18112.1_2, PK01888.1, PK12853.1_2, PK27070.1_162, PK07473.2_2, PK21699.1_5, PK16182.1_2, PK06331.1_2, PK00039.2, PK02522.1_2, PK04667.2, PK17177.1, PK02677.1_2, PK22780.1, PK11724.1_4, PK19090.1, PK26449.1_2,
PK11053.2, PK03838.2_5, PK01737.2, PK17299.1_6, PK06930.2_3, PK11801.4_3, PK13585.1, PK15058.1_2, PK15795.2_2, PK06614.4_100, PK06896.2_3, PK27854.1, PK06714.1_2, PK27387.1, PK18246.1, PK24647.2_2, PK12796.3_2, PK06536.1_15, PK12123.1_2, PK25726.1, PK01269.4_2, PK19703.1_4, PK14638.1_2, PK23431.1, PK22311.1,
PK27070.1_470, PK27070.1_479, PK02278.3, PK25293.1_56, PK03303.1, PK11788.1, PK08602.1_2, PK13084.1_2, PK03136.1, PK21011.1_5, PK09810.1_2, PK15006.1_2, PK23744.1, PK08980.2_2, PK18169.1_2, PK03973.2_2, PK13974.1, PK03708.1, PK00427.1_2, PK04680.1, PK09043.1_2, PK27070.1_420, PK04979.1_3, PK08453.1, PK01208.1,
PK07740.4_2, PK27491.1_4, PK17371.2, PK03095.1_2, PK22352.1, PK17707.1_39, PK20451.1_2, PK10416.1_4, PK27675.1_2, PK02697.1_5, PK09109.2, PK10912.2_2, PK02677.1_67, PK06699.2, PK13064.1, PK18785.1_4, PK11497.1, PK01642.1, PK12111.2, PK17820.1, PK19423.1, PK23949.1, PK00574.1_2, PK12343.1, PK25023.1,
PK23811.1, PK01171.7, PK12445.1, PK02232.1, PK27730.1, PK15944.1, PK26672.1, PK04430.2, PK01752.2_3, PK27721.1, PK17751.1_2, PK02541.1_3, PK11049.3_2, PK28919.1_2, PK05198.1, PK03454.3_2, PK03050.1, PK01290.1_2, PK16530.2, PK26753.1, PK02822.2, PK14549.1, PK05464.1, PK25254.1, PK17226.1,
PK07198.3_3, PK14722.2, PK11279.2, PK15513.1_2, PK05121.2, PK26980.1_3, PK15722.1, PK02369.1_4, PK14572.1_2, PK27260.1, PK17623.1_2, PK01388.10, PK06170.1_2, PK17462.1, PK14488.2, PK08415.1, PK28915.1, PK28914.1_2, PK16735.9, PK02684.1_2, PK02979.3_3, PK08213.1_2, PK25802.1, PK06940.1_3, PK00477.1,
PK09388.1_3, PK26360.1, PK27022.1_2, PK13716.1, PK13677.1, PK05813.2, PK00962.1_5, PK16859.1_2, PK13921.1, PK00484.1, PK11881.1_2, PK07921.1_2, PK19603.1_4, PK03374.1_2, PK29764.1_2, PK14011.3, PK22158.1, PK26499.1, PK29319.1_2, PK25358.1_2, PK06893.1, PK25691.1_4, PK04550.1, PK08839.1, PK28034.1,
PK24330.1, PK28917.1, PK16745.1, PK00151.1, PK04167.2, PK00690.1_2, PK15630.1_3, PK09070.2, PK27003.1, PK09166.1_2, PK17214.2_2, PK11374.1_2, PK08994.1, PK11601.1, PK15788.1_2, PK15929.1, PK06559.1, PK11206.1_6, PK04612.1_2, PK08246.1_2, PK25570.1, PK29351.1, PK09747.1, PK17166.1, PK05452.1_2,
PK10814.1_3, PK25807.1, PK04568.1_2, PK26702.1, PK28975.1, PK23644.2, PK12339.2, PK29056.1, PK18415.1_2, PK09269.1_3, PK00087.1, PK11175.1, PK29278.1, PK29460.1, PK08819.1_2, PK16359.1, PK13024.1, PK12723.2, PK00107.2, PK08554.1, PK26702.1_2, PK07651.3, PK02834.1, PK02346.1_3, PK27070.1_547,
PK01487.1_626, PK14752.2, PK22566.1_2, PK21972.1_2, PK28105.1, PK03650.1, PK00962.1_2, PK27070.1_60, PK07577.1_2, PK16778.1_2, PK09040.3, PK06861.2, PK27070.1_80, PK14262.1, PK26297.1, PK20985.1, PK15571.1, PK24444.1_2, PK11220.1, PK10142.2_2, PK15750.1, PK18281.5, PK04573.1_4, PK03513.1_2, PK11852.1_3,
PK13342.1_3, PK20300.1, PK13548.2_3, PK19631.2, PK19026.2, PK26612.1, PK27171.1, PK20109.1_2, PK02787.1_4, PK08387.2_2, PK04413.1, PK27070.1_435, PK15229.1, PK04190.2, PK13070.1_3, PK09753.1_3, PK01574.1_3, PK08667.1, PK01550.1, PK00036.1_2, PK24361.1, PK07381.2, PK09992.1, PK11283.1, PK10548.1_2,
PK11180.1, PK01183.1, PK24703.1_5, PK10849.1_5, PK12495.1_2, PK07438.2, PK13833.1, PK21252.1, PK14506.1_9, PK25455.1_2, PK21339.1_2, PK17873.1_4, PK03632.3_2, PK04592.1, PK02534.1_3, PK13455.2, PK29794.1_4, PK02488.1_4, PK16687.1, PK25000.1, PK01447.1_2, PK04016.2, PK07923.1, PK05845.1_2, PK04565.1_4,
PK10440.1, PK09291.3, PK16962.1_2, PK18797.2_3, PK27619.1_2, PK27619.1, PK27776.1_4, PK19320.1, PK27296.1, PK02928.1, PK16022.1, PK11030.2, PK29723.1_3, PK04129.1_3, PK04829.1_2, PK16878.1_2, PK16652.1_2, PK05476.3_2, PK00039.9_2, PK06043.1, PK19266.1, PK14831.1_2, PK14327.1_2, PK04338.2_2, PK27678.1,
PK03724.1, PK14337.1_2, PK23597.1_2, PK27070.1_63, PK27689.1, PK26463.1, PK27007.1, PK23207.1_2, PK15351.4_2, PK17137.1, PK08703.1, PK15215.1, PK09285.1_2, PK19727.1, PK16381.1, PK12572.1_4, PK16735.1_2, PK15780.1, PK07794.1_2, PK13283.1_3, PK15571.1_2, PK04657.1, PK16783.1_3, PK03463.2_2, PK14070.1_5,
PK19652.1, PK05492.1_2, PK28042.1, PK23258.1, PK11516.1_2, PK17935.2, PK15236.1, PK20940.1, PK01403.1, PK18844.1, PK08252.1_4, PK13752.1, PK21884.1_4, PK10613.1_3, PK02542.1_18, PK11414.1_2, PK22844.1, PK18604.1_3, PK06148.1, PK17246.1_2, PK29732.1, PK21501.1, PK26497.1_2, PK00831.5_2, PK02560.1,
PK04977.2_2, PK06950.2, PK12852.1_3, PK23205.1, PK15195.2_2, PK14975.2, PK03346.2, PK28432.1_2, PK03024.1, PK00600.1_5, PK17450.1, PK02479.1, PK08880.2_3, PK29415.1_2, PK18952.1, PK18488.1, PK05542.1, PK23014.1_4, PK11322.1_2, PK24695.1_3, PK08299.3, PK25155.1_4, PK05408.1_2, PK08932.1_2, PK07867.2,
PK03580.1_3, PK29331.1_3, PK02821.1, PK07458.2, PK13761.1_2, PK25726.1_3, PK03336.1_3, PK02987.4_113, PK16735.4, PK13531.1_3, PK20785.1_4, PK02928.1_2, PK00254.1_2, PK07086.1_5, PK04653.1, PK27070.1_326, PK01502.2, PK27213.1, PK10591.3, PK22733.1_2, PK26916.1, PK07375.1_4, PK11894.1, PK01956.1_4, PK27070.1_91,
PK21006.1_2, PK27070.1_415, PK01062.1_2, PK00202.7_2, PK08460.3, PK00463.1, PK13819.1_3, PK24059.1_3, PK11215.1, PK06356.1_3, PK07791.1, PK00594.1, PK19435.1_3, PK15904.1_3, PK22839.1_2, PK15376.1_2, PK14653.1, PK29518.3_2, PK02542.1_2, PK06269.3_3, PK19724.1, PK11801.1_4, PK10746.4_2, PK04111.2_2, PK00882.1_2,
PK23529.1_2, PK05538.2, PK14533.1, PK07084.1, PK04955.2, PK11801.3_3, PK07267.3, PK11808.2_2, PK26104.1, PK10018.2_2, PK05857.1_2, PK01301.3, PK17223.1, PK02987.4_36, PK14901.1, PK05954.1_2, PK01774.1_4, PK06693.1_6, PK29399.1, PK01323.1_2, PK04396.2, PK04050.1, PK17319.1, PK24674.1_5, PK15074.1_2,
PK01417.1_7, PK08909.1_4, PK10337.2, PK27471.1, PK27070.1_328, PK04296.1, PK14077.1_3, PK03952.1_3, PK27731.1_2, PK24924.1_2, PK08638.1, PK12289.2_3, PK00291.1, PK27804.1, PK23831.1, PK05936.1, PK04944.1, PK12867.1_2, PK09538.1, PK01682.2, PK28731.1_5, PK26373.1_3, PK08041.1, PK03300.1_5, PK07681.1,
PK01078.1, PK16291.1_2, PK20045.1, PK01972.4_4, PK29799.1_2, PK10496.1, PK00262.1, PK01653.1, PK10620.32, PK19021.1, PK06514.1_2, PK21542.1_2, PK11530.1_2, PK13062.1, PK00729.1_3, PK14132.1_2, PK17853.1, PK21201.1_2, PK05461.1_2, PK25876.1_2, PK29245.1_3, PK26225.1_2, PK29616.1, PK20167.1, PK18720.1_2,
PK24599.3, PK17349.1, PK01631.1_2, PK15017.5_2, PK00345.4_2, PK09077.1, PK16908.1_2, PK12740.1_2, PK13296.2, PK17217.2, PK27070.1_263, PK23091.1_3, PK13788.2, PK09779.1, PK17812.1, PK03136.2, PK15928.5, PK04991.1, PK25901.1_2, PK29390.1_4, PK02574.1_5, PK00858.1, PK25785.2, PK26396.1, PK04741.1_3,
PK19259.1_2, PK26077.1_2, PK00293.1_3, PK26020.1, PK08778.1, PK03764.1, PK07336.1_3, PK04518.2, PK12221.1_2, PK12394.1, PK08982.1_2, PK12053.1, PK15851.1, PK14266.1, PK28781.1_2, PK10370.1_4, PK27070.1_11, PK02641.1_2, PK16710.1_2, PK03541.3_4, PK18569.1_2, PK26794.1, PK00404.1_3, PK12973.1_3, PK26909.1,
PK05546.1, PK15730.1, PK08963.1, PK12022.1, PK10631.1, PK19982.1_5, PK05528.3_2, PK01769.2, PK25691.1_6, PK22510.1, PK06972.1_2, PK24068.3, PK13624.1, PK27070.1_325, PK20200.1_4, PK18714.1_3, PK12457.3, PK15011.1, PK02977.1, PK16824.1, PK21512.2_3, PK20555.1_4, PK24180.1_2, PK01822.2_5, PK22644.2_2,
PK01439.2_3, PK09868.1, PK27070.1_507, PK17973.1_2, PK14046.1_3, PK24365.1_3, PK10620.22, PK10618.2_2, PK21540.1, PK00173.1_5, PK27070.1_197, PK23387.1_4, PK06239.1, PK27070.1_44, PK18420.1_2, PK14872.1_3, PK09070.2_2, PK26096.1, PK08252.1_6, PK23684.2, PK11809.2, PK11657.1_3, PK06068.1_3, PK27070.1_620, PK02522.1_4,
PK16702.2_2, PK02767.2, PK16454.1_3, PK24734.1_4, PK18874.1, PK11999.1_2, PK02091.1, PK27491.1_3, PK00526.1_3, PK18104.1, PK28776.1, PK27070.1_379, PK10732.1, PK20786.2_4, PK05585.1_2, PK10773.3, PK02368.1_3, PK00292.1, PK18649.1, PK24563.1_2, PK16615.2_2, PK28235.1_2, PK11885.3, PK10135.1_3, PK26862.1,
PK21177.2, PK19823.1_3, PK24348.1, PK17741.1_2, PK08218.1, PK06518.1_2, PK02677.1_56, PK09937.2, PK02907.1_4, PK00056.1_5, PK12607.1, PK03905.1_4, PK20967.1, PK03937.1, PK02292.1, PK27070.1_48, PK28108.1, PK12273.2_3, PK15652.1, PK26028.1, PK09854.1_2, PK00569.1, PK18614.1, PK27070.1_249, PK00056.1,
PK15250.2, PK17540.1, PK06524.1, PK24148.1, PK18026.1, PK01408.1_2, PK18342.1_3, PK20983.1_4, PK12051.1, PK08280.1, PK16299.1_131, PK05251.1_5, PK02002.1, PK23243.1, PK16231.1_3, PK06998.1, PK02070.1, PK02267.1, PK27070.1_418, PK26765.1_2, PK03789.1, PK23537.1_5, PK17331.1, PK11369.1_3, PK22196.1_3,
PK14993.1_2, PK09753.1_4, PK16089.1, PK20162.1, PK15482.1, PK23995.2_2, PK10936.1_2, PK01442.1, PK24082.1_2, PK25645.1, PK09869.1, PK28957.1, PK01309.1, PK12090.1_2, PK20249.1_3, PK29757.1, PK21201.1_3, PK28164.1_3, PK07904.1, PK05612.3, PK24561.1_3, PK07119.2_2, PK25229.1, PK01429.2, PK01337.1_2,
PK10500.1, PK23091.1_2, PK18860.2, PK27335.1, PK28076.1, PK04450.1_2, PK18296.1, PK17353.1, PK24160.1_3, PK03431.1_2, PK01667.1_2, PK25704.1_2, PK17299.1_5, PK14962.2, PK11924.1_2, PK07342.1, PK27810.1_3, PK28027.1_2, PK01815.1, PK12346.1_3, PK04251.1, PK15181.1, PK05539.1_2, PK18209.1_5, PK25228.1_3,
PK08034.1, PK01696.1_2, PK14892.1, PK16513.1, PK11173.1_2, PK25157.1_3, PK08513.1_4, PK08661.1, PK20157.1, PK27070.1_350, PK12243.2, PK01395.1_3, PK01282.1, PK16906.1_9, PK23430.1_2, PK01944.1, PK03633.1, PK07437.1_2, PK16461.1_2, PK00880.1_5, PK20103.1, PK00834.1_3, PK01972.1_2, PK11181.1_2, PK06824.1,
PK15571.2_2, PK06589.1, PK28083.1, PK05735.1_2, PK02987.2_166, PK18219.1, PK05033.1, PK15213.1_2, PK01487.1_591, PK04619.2_2, PK16463.1, PK13178.1_2, PK19162.1_3, PK03141.4, PK06579.1_2, PK27751.1, PK09942.2, PK27070.1_578, PK18016.2, PK26389.2_2, PK27070.1_375, PK08499.2, PK07329.1_2, PK13269.1, PK03374.5,
PK11261.5_2, PK16679.1, PK07198.1_2, PK26253.1_2, PK08981.1_3, PK03525.1, PK20317.1, PK12583.2_2, PK19891.1_5, PK03195.1, PK16559.1_2, PK27498.1_2, PK05133.1, PK01460.1, PK24768.1_3, PK12562.1_4, PK12152.1, PK11317.1, PK28504.1, PK12123.3, PK15345.1, PK01303.1_2, PK25206.1_2, PK22185.1_4, PK28057.1,
PK19501.1_3, PK15834.1_2, PK23119.1, PK27070.1_193, PK05574.2_3, PK14838.1_4, PK20788.1_2, PK21630.1, PK23270.1, PK14993.1_3, PK25337.1_3, PK15851.1_2, PK12495.1_4, PK28339.1, PK06044.1_3, PK11018.1_32, PK10912.1_2, PK28167.1, PK23517.1, PK19055.1, PK24887.1_5, PK11130.1, PK03468.1_2, PK26334.1_3, PK09031.1,
PK22225.1_2, PK23456.1_6, PK15066.1_4, PK23969.1_2, PK01388.10_2, PK16711.1_2, PK13532.2_4, PK09178.1_5, PK05221.1_3, PK11574.1_4, PK10768.1, PK17056.1_2, PK27459.2, PK06218.1_2, PK08420.1_2, PK11283.2, PK11733.1, PK02330.1_2, PK07811.3_2, PK03468.1_4, PK17278.1_2, PK25621.1_3, PK29456.1_6, PK14522.1_2, PK27070.1_550,
PK10303.2, PK28649.1, PK18685.2, PK24988.2, PK20161.1, PK22508.1_5, PK18744.1, PK25762.1_2, PK01487.1_698, PK18424.3_7, PK20462.1, PK07740.4_3, PK16286.1, PK22281.1, PK13585.1_4, PK18992.1, PK18018.2_2, PK27070.1_241, PK08723.2_2, PK05320.1_4, PK09334.2, PK16637.1_3, PK16250.1, PK17929.1, PK11733.1_2,
PK25589.1, PK03290.1_3, PK06845.1_3, PK01840.1_4, PK23132.1, PK22232.1, PK28619.1_4, PK21779.1, PK05219.1, PK16985.1_4, PK13254.1_4, PK21883.2, PK18168.1_2, PK00992.1_6, PK24754.1, PK02970.1, PK27106.1_12, PK21952.1_26, PK14639.1, PK10073.3, PK24237.1_2, PK17405.1_2, PK02987.4_287, PK02530.2_4, PK17362.1_2,
PK03195.2_2, PK00315.1_3, PK22030.1_7, PK04263.1_3, PK08842.2, PK23339.1, PK27070.1_621, PK13379.1, PK02857.1_2, PK04283.1_3, PK26964.1_4, PK24864.1_2, PK22885.1, PK12239.1, PK05115.1, PK13452.1, PK15478.3, PK18403.1_2, PK26608.1, PK18027.1_4, PK21701.1_3, PK13084.1, PK01145.2, PK15351.1, PK10183.1_2,
PK01183.1_3, PK19861.1, PK04518.1_2, PK07569.1, PK11213.1_3, PK15099.2, PK15993.1, PK03673.1_2, PK26342.1_2, PK12726.2, PK12972.1_3, PK00440.1_2, PK04410.1_2, PK15322.1, PK24508.1_2, PK18055.1, PK10390.1, PK07760.1, PK20296.1, PK07993.1_2, PK20511.1, PK12863.1_3, PK07692.1_2, PK03456.1_3, PK01087.3,
PK05553.2_2, PK19507.1, PK03354.1, PK09834.1, PK06342.4, PK03351.1, PK10620.16, PK15592.1_2, PK19357.1_3, PK20173.5_4, PK01122.1_4, PK05890.1_2, PK05138.2, PK09558.1, PK12857.1_3, PK14561.1_3, PK16379.1_4, PK25086.1, PK11724.1_2, PK09342.1, PK10220.1_2, PK04289.1, PK10058.1_2, PK04275.3, PK25112.1_3,
PK05013.2, PK26883.1_2, PK15508.1, PK04748.2_2, PK16356.1, PK03913.1_4, PK00843.1, PK24073.3, PK20597.1_6, PK11801.2_3, PK06359.2, PK26579.1, PK27963.1_2, PK29603.1_2, PK24053.1, PK06915.1_2, PK23253.1, PK21698.1_6, PK27211.1, PK14779.1, PK19227.1_2, PK23339.1_2, PK03200.2_4, PK21835.1_2, PK25442.1,
PK27070.1_138, PK03336.1_5, PK09858.1, PK24830.1, PK22303.1, PK16387.1_2, PK03450.1_4, PK22558.1, PK05541.1, PK20931.1_2, PK11829.1_19, PK01417.1_5, PK24679.1_2, PK22740.1_3, PK20818.1_3, PK08671.1, PK15254.1, PK17857.1_3, PK10073.4, PK22210.1, PK13983.1, PK26732.1_2, PK15462.2, PK09309.2_2, PK11192.1,
PK16726.1_2, PK01152.1_4, PK13779.1, PK29327.1, PK00627.1_2, PK19775.1_3, PK13062.1_2, PK02979.2_3, PK21180.1_2, PK19508.1_2, PK10381.1_4, PK07138.2, PK10710.3, PK05886.1_4, PK18978.1_2, PK05509.1, PK08601.1_2, PK23303.1, PK07808.1_2, PK07429.1_2, PK04489.1, PK25379.1, PK18457.1_2, PK06997.1_2, PK06943.2,
PK21598.2, PK04137.1, PK18145.1_3, PK01975.1, PK06930.3, PK06384.1_4, PK17107.1, PK03025.1_2, PK16107.1, PK00934.1, PK02987.4_294, PK02364.2_2, PK16958.1_2, PK22433.1, PK19461.1, PK02092.2_2, PK24844.1_2, PK02987.2_105, PK04485.1, PK22551.1, PK16564.1_2, PK20144.1, PK02776.1, PK09331.1_4, PK07817.1_2,
PK17994.1_3, PK26732.1_3, PK00966.1_2, PK27070.1_251, PK02154.1, PK12263.1, PK13766.3, PK26779.1, PK02677.1_85, PK02606.1, PK28368.1, PK17078.1, PK12031.1, PK04702.1_32, PK05158.1_8, PK14791.1_2, PK02569.1_2, PK14645.3, PK12772.1_2, PK17408.1, PK05999.1_2, PK11767.1, PK01239.1_3, PK10815.1_3, PK24214.1_2,
PK17299.1, PK22660.1, PK02496.5_2, PK11067.1, PK27302.1, PK16897.8, PK16250.3_16, PK16183.1_3, PK02181.1, PK09852.1, PK24366.1_2, PK20680.1_4, PK28880.1_3, PK06342.3_2, PK24700.1_5, PK26471.1_2, PK29427.1_4, PK09999.1_4, PK10384.1, PK14285.1_2, PK27781.1, PK18504.2, PK06734.1_3, PK20666.2, PK06985.1_2,
PK06157.1_2, PK23349.1, PK10043.2_5, PK07702.1_3, PK09562.1, PK08646.1, PK23626.1, PK01848.1_3, PK09318.2_3, PK27070.1_489, PK01065.1_3, PK04669.1, PK01248.2, PK02677.1_158, PK02687.1, PK01394.1, PK01618.2, PK24723.1_2, PK07411.1, PK08110.1_2, PK05843.4_3, PK04719.1, PK09051.1_4, PK24510.1, PK12707.4,
PK29837.1, PK16702.4_2, PK27975.1, PK25567.1_2, PK09756.1_2, PK10874.2, PK18099.1_2, PK08459.1_2, PK15146.3, PK28219.1_3, PK09456.1_2, PK15152.1_2, PK29407.1, PK02525.1_3, PK04054.1_3, PK11158.6, PK14318.1, PK07271.1_3, PK22155.1, PK17507.4_2, PK24632.1, PK06930.1, PK13748.1_2, PK27070.1_118, PK02932.1_4,
PK10576.1_4, PK00204.1_2, PK06680.1, PK09861.1_13, PK18433.1, PK27380.1, PK05441.1, PK20208.1_2, PK01371.2, PK13843.1, PK01229.1, PK14745.2, PK01740.2, PK18797.2_4, PK04110.1, PK21219.1_17, PK22033.1, PK19706.1, PK27192.1, PK19508.2, PK29461.1, PK14983.1_3, PK24228.1, PK11148.2_2, PK04986.1_4,
PK02189.1, PK15515.1_2, PK03754.1, PK16299.1_47, PK23791.1, PK27070.1_124, PK16591.1_3, PK27070.1_606, PK17975.1_2, PK02267.1_5, PK02923.1, PK18131.2_2, PK24519.1, PK04952.1, PK15162.1, PK06003.2, PK11571.1_3, PK12578.2, PK17366.1_2, PK13681.1, PK20852.1, PK25275.1, PK09458.3, PK27070.1_30, PK03541.1_4,
PK26636.1, PK06731.2, PK19660.1, PK29239.1, PK21520.1_2, PK23820.1_3, PK15694.1_2, PK12815.1_2, PK28554.1, PK16783.2_3, PK01668.1_3, PK08034.1_2, PK16836.1_3, PK14517.1_2, PK01679.1_2, PK04093.1, PK20062.1, PK08854.1_3, PK17790.1, PK27070.1_374, PK28609.1_2, PK04931.1, PK02913.2, PK01037.2_2, PK02587.1_6,
PK21436.1_4, PK27848.1, PK22518.1, PK20931.1, PK20292.1, PK17118.1_2, PK21660.1, PK05687.1, PK07253.1_2, PK20003.1_2, PK12048.2_5, PK14180.1_2, PK18044.1, PK16440.1, PK29362.1, PK07967.1_2, PK05830.2, PK27050.1_2, PK11281.3_2, PK11053.1_3, PK27070.1_13, PK05747.1, PK07806.1, PK17225.1, PK04950.2,
PK04938.1, PK05985.1_7, PK04342.1_3, PK03202.1, PK20037.1_2, PK11112.1, PK22488.1, PK03535.1_4, PK20997.1_2, PK00222.1, PK24712.1_2, PK09285.1_4, PK16876.1_2, PK06167.2, PK24365.1_2, PK03449.1_2, PK16728.1, PK04439.1, PK06112.1, PK19629.1, PK26348.1, PK04701.1, PK08809.1, PK26925.1, PK27761.1_2,
PK01673.1_3, PK01972.2_3, PK25612.1, PK19296.1, PK29042.1, PK29112.1_4, PK27070.1_145, PK16927.1, PK08299.2_2, PK12147.1_2, PK08072.1, PK21942.1, PK28191.1_3, PK11585.8, PK29121.1, PK05750.1_2, PK00968.1_3, PK22306.1_3, PK14904.1_2, PK17176.1, PK18254.1, PK19814.1, PK09279.1, PK08455.1, PK20958.1,
PK24613.1_2, PK14566.2_2, PK13891.1, PK02723.3, PK10935.1, PK12273.1, PK25828.1_2, PK24520.1, PK01764.1_3, PK05445.1, PK15814.1, PK24110.1, PK20738.1_2, PK02530.1_3, PK03093.1, PK18281.4_2, PK15600.1_2, PK00260.1_117, PK21933.1, PK13180.1, PK02330.1, PK02677.2_66, PK22228.1, PK18744.1_2, PK00136.5_3,
PK25531.1, PK16601.1, PK16897.11_2, PK26485.1, PK19030.1_2, PK07590.2, PK28800.1, PK12314.1_2, PK03201.1_4, PK00522.1_2, PK20902.2, PK28027.1, PK22295.1, PK27070.1_472, PK23995.2, PK08299.1, PK27699.1, PK11683.1, PK27070.1_52, PK28767.1_4, PK16700.1, PK06039.1, PK23428.1_2, PK25283.1, PK27070.1_297,
PK09822.1_2, PK07751.1_2, PK25293.1_77, PK22571.1, PK08815.2_2, PK02930.1, PK17741.2_3, PK15323.2_2, PK27070.1_436, PK05222.1_2, PK12658.1_6, PK18618.1, PK24653.1, PK23522.2, PK23526.1, PK04666.1, PK25339.1_8, PK13509.2, PK06272.1, PK27070.1_312, PK11968.1, PK00131.1, PK05623.1, PK01607.1_2, PK01360.2,
PK19188.1_2, PK03359.1, PK01774.2_2, PK21740.1_2, PK15834.1_3, PK29031.1_2, PK08966.1_4, PK23300.1_2, PK06523.2, PK22245.1_2, PK01171.5, PK08221.1_6, PK01656.4, PK29283.1_2, PK13281.1_2, PK01028.14, PK06870.1, PK00502.1_3, PK00055.2, PK04702.1_44, PK13506.1, PK25410.1, PK23777.2, PK02488.2_3, PK15251.1_2,
PK08522.1_3, PK03631.1, PK12013.1, PK28273.1_6, PK26865.1, PK19813.3, PK11574.1_2, PK02278.1_3, PK02278.2_3, PK20667.1_2, PK27574.1_3, PK22970.1_3, PK12620.1, PK16203.1_4, PK06805.1_3, PK16003.1, PK08280.1_2, PK02847.1_2, PK20788.1_3, PK03905.1_10, PK25017.1, PK22644.1_4, PK10684.1_2, PK09939.1_2, PK00772.1_3,
PK01597.1, PK06614.4_190, PK24343.1, PK14682.1_3, PK26036.1_6, PK04018.1, PK09008.1_2, PK14922.1, PK02094.1, PK18549.1_65, PK07949.1_3, PK00470.3, PK06230.1_2, PK01337.1, PK00046.2, PK28000.1_4, PK05262.1, PK07981.1_2, PK02125.3, PK01738.1_4, PK01443.3, PK27070.1_189, PK04898.1_2, PK10983.32_2, PK09001.1_4,
PK10346.1_2, PK17629.1_3, PK13760.1_3, PK14903.1_3, PK14522.1_3, PK07124.2_2, PK01950.1_2, PK10357.2_2, PK07347.1, PK03912.1, PK09537.3, PK01738.2_3, PK06410.1, PK16977.1_3, PK02073.1, PK11349.1_2, PK01924.1_2, PK05400.5, PK14380.1_4, PK29222.1, PK21285.1_2, PK23194.1_2, PK12718.1, PK29664.1_2, PK06530.1,
PK20903.1, PK12740.1_3, PK28009.1, PK08439.1_4, PK24107.2_2, PK20761.1, PK00913.1, PK17053.1, PK14323.1, PK04742.2_6, PK06614.4_76, PK06200.1_2, PK23282.1, PK10791.1, PK03177.2, PK10235.1, PK23605.1, PK16299.1_145, PK27070.1_478, PK02194.2_2, PK00281.1_3, PK25365.1_2, PK25953.1, PK00713.1_3, PK12404.1_8,
PK06523.1_3, PK17502.3, PK01891.1_2, PK17624.1, PK02707.1, PK18648.1, PK11088.1_2, PK15600.1_3, PK09001.2, PK12818.6, PK05949.1_7, PK01297.1_3, PK19125.1_2, PK26193.1, PK11018.1_56, PK03664.1_4, PK09903.1, PK18399.1_3, PK02987.4_77, PK00055.1_3, PK05324.1, PK03655.1_2, PK08084.1, PK13734.1_2, PK19585.1

Regulon: PK28293.1 targets
